Organism: Vanilla planifolia
Source: MapMan bin assignment (PLAZA 5.0)

Genes assigned to this bin (2):
- HPP92_022874
- HPP92_014088

MapMan bin: Protein biosynthesis > ribosome biogenesis > large ribosomal subunit (LSU) > LSU proteome > component RPL10
Identifier: 17.1.2.1.9
Parent bin: Protein biosynthesis > ribosome biogenesis > large ribosomal subunit (LSU) > LSU proteome
